AGORA2 Clostridium baratii 796 15: Fatty acid synthesis
Organism: Clostridium baratii 796 15
79 reactions and 6 genes.

- proton + Malonyl-[acyl-carrier protein] + Octanoyl-ACP (n-C8:0ACP) -> 3-Oxodecanoyl-[acyl-carrier protein] + acyl carrier protein + Carbon dioxide in the cytosol. 3-oxoacyl-[acyl-carrier-protein] synthase (n-C10:0) (EC 2.3.1.41), encoded by A1M12_RS07550 and A1M12_RS07525.
- 3-Oxodecanoyl-[acyl-carrier protein] + proton + Nicotinamide adenine dinucleotide phosphate - reduced <-> (R)-3-Hydroxydecanoyl-[acyl-carrier protein] + Nicotinamide adenine dinucleotide phosphate in the cytosol. 3-oxoacyl-[acyl-carrier-protein] reductase (n-C10:0) (EC 1.1.1.100), encoded by A1M12_RS07545 or A1M12_RS06470 or A1M12_RS09575.
- 10-methyl-undecanoyl-ACP + proton + Malonyl-[acyl-carrier protein] -> 12-methyl-3-oxo-tridecanoyl-ACP + acyl carrier protein + Carbon dioxide in the cytosol. 10-methyl-undecanoyl-ACPmalonyl-[acyl-carrier-protein] C-acyltransferase (decarboxylating) (EC 2.3.1.41), encoded by A1M12_RS07525 and A1M12_RS07550.
- 12-methyl-3-oxo-tridecanoyl-ACP + proton + Nicotinamide adenine dinucleotide phosphate - reduced <-> 12-methyl-3-hydroxy-tridecanoyl-ACP + Nicotinamide adenine dinucleotide phosphate in the cytosol. 12-methyl-3-oxo-tridecanoyl-ACPNADP+ oxidoreductase (EC 1.1.1.100), encoded by A1M12_RS09575 or A1M12_RS06470 or A1M12_RS07545.
- Decanoyl-ACP (n-C10:0ACP) + proton + Malonyl-[acyl-carrier protein] -> 3-Oxododecanoyl-[acyl-carrier protein] + acyl carrier protein + Carbon dioxide in the cytosol. 3-oxoacyl-[acyl-carrier-protein] synthase (n-C12:0) (EC 2.3.1.41), encoded by A1M12_RS07550 and A1M12_RS07525.
- 3-Oxododecanoyl-[acyl-carrier protein] + proton + Nicotinamide adenine dinucleotide phosphate - reduced <-> (R)-3-Hydroxydodecanoyl-[acyl-carrier protein] + Nicotinamide adenine dinucleotide phosphate in the cytosol. 3-oxoacyl-[acyl-carrier-protein] reductase (n-C12:0) (EC 1.1.1.100), encoded by A1M12_RS06470 or A1M12_RS09575 or A1M12_RS07545.
- 12-methyl-tridecanoyl-ACP + proton + Malonyl-[acyl-carrier protein] -> 14-methyl-3-oxo-pentadecanoyl-ACP + acyl carrier protein + Carbon dioxide in the cytosol. 12-methyl-tridecanoyl-ACPmalonyl-[acyl-carrier-protein] C-acyltransferase (decarboxylating) (EC 2.3.1.41), encoded by A1M12_RS07550 and A1M12_RS07525.
- 14-methyl-3-oxo-pentadecanoyl-ACP + proton + Nicotinamide adenine dinucleotide phosphate - reduced <-> 14-methyl-3-hydroxy-pentadecanoyl-ACP + Nicotinamide adenine dinucleotide phosphate in the cytosol. 14-methyl-3-oxo-pentadecanoyl-ACPNADP+ oxidoreductase (EC 1.1.1.100), encoded by A1M12_RS07545 or A1M12_RS09575 or A1M12_RS06470.
- Dodecanoyl-ACP (n-C12:0ACP) + proton + Malonyl-[acyl-carrier protein] -> 3-Oxotetradecanoyl-[acyl-carrier protein] + acyl carrier protein + Carbon dioxide in the cytosol. 3-oxoacyl-[acyl-carrier-protein] synthase (n-C14:0) (EC 2.3.1.41), encoded by A1M12_RS07525 and A1M12_RS07550.
- 3-Oxotetradecanoyl-[acyl-carrier protein] + proton + Nicotinamide adenine dinucleotide phosphate - reduced <-> (R)-3-Hydroxytetradecanoyl-[acyl-carrier protein] + Nicotinamide adenine dinucleotide phosphate in the cytosol. 3-oxoacyl-[acyl-carrier-protein] reductase (n-C14:0) (EC 1.1.1.100), encoded by A1M12_RS09575 or A1M12_RS06470 or A1M12_RS07545.
- proton + Malonyl-[acyl-carrier protein] + Myristoyl-ACP (n-C14:0ACP) -> 3-Oxohexadecanoyl-[acyl-carrier protein] + acyl carrier protein + Carbon dioxide in the cytosol. 3-oxoacyl-[acyl-carrier-protein] synthase (n-C16:0) (EC 2.3.1.41), encoded by A1M12_RS07550 and A1M12_RS07525.
- 3-Oxohexadecanoyl-[acyl-carrier protein] + proton + Nicotinamide adenine dinucleotide phosphate - reduced <-> R-3-hydroxypalmitoyl-[acyl-carrier protein] + Nicotinamide adenine dinucleotide phosphate in the cytosol. 3-oxoacyl-[acyl-carrier-protein] reductase (n-C16:0) (EC 1.1.1.100), encoded by A1M12_RS07545 or A1M12_RS09575 or A1M12_RS06470.
- proton + Malonyl-[acyl-carrier protein] + Palmitoyl-ACP (n-C16:0ACP) -> 3-Oxooctadecanoyl-[acyl-carrier protein] + acyl carrier protein + Carbon dioxide in the cytosol. 3-oxoacyl-[acyl-carrier-protein] synthase (n-C18:0) (EC 2.3.1.41), encoded by A1M12_RS07525 and A1M12_RS07550.
- 3-Oxooctadecanoyl-[acyl-carrier protein] + proton + Nicotinamide adenine dinucleotide phosphate - reduced <-> (R)-3-Hydroxyoctadecanoyl-[acyl-carrier protein] + Nicotinamide adenine dinucleotide phosphate in the cytosol. 3-oxoacyl-[acyl-carrier-protein] reductase (n-C18:0) (EC 1.1.1.100), encoded by A1M12_RS09575 or A1M12_RS06470 or A1M12_RS07545.
- 2-methylpropionyl-ACP,isobutyryl-ACP + proton + Malonyl-[acyl-carrier protein] -> 4-methyl-3-oxo-pentanoyl-ACP + acyl carrier protein + Carbon dioxide in the cytosol. 2-methylpropionyl-ACPmalonyl-[acyl-carrier-protein] C-acyltransferase (decarboxylating) (EC 2.3.1.41), encoded by A1M12_RS07525 and A1M12_RS07550.
- 4-methyl-3-oxo-pentanoyl-ACP + proton + Nicotinamide adenine dinucleotide phosphate - reduced <-> 4-methyl-3-hydroxy-pentanoyl-ACP + Nicotinamide adenine dinucleotide phosphate in the cytosol. 4-methyl-3-oxo-pentanoyl-ACPNADP+ oxidoreductase (EC 1.1.1.100), encoded by A1M12_RS06470 or A1M12_RS09575 or A1M12_RS07545.
- 3-methylbutanoyl-ACP,isovaleryl-ACP + proton + Malonyl-[acyl-carrier protein] -> 5-methyl-3-oxo-hexanoyl-ACP + acyl carrier protein + Carbon dioxide in the cytosol. 3-methylbutanoyl-ACPmalonyl-[acyl-carrier-protein] C-acyltransferase (decarboxylating) (EC 2.3.1.41), encoded by A1M12_RS07550 and A1M12_RS07525.
- 5-methyl-3-oxo-hexanoyl-ACP + proton + Nicotinamide adenine dinucleotide phosphate - reduced <-> 5-methyl-3-hydroxy-hexanoyl-ACP + Nicotinamide adenine dinucleotide phosphate in the cytosol. 5-methyl-3-oxo-hexanoyl-ACPNADP+ oxidoreductase (EC 1.1.1.100), encoded by A1M12_RS07545 or A1M12_RS09575 or A1M12_RS06470.
- 5-methyl-3-hydroxy-hexanoyl-ACP -> 5-methyl-trans-hex-2-enoyl-ACP + Water in the cytosol. 5-methyl-3-hydroxy-hexanoyl-ACP hydro-lyase (EC 4.2.1.59), no gene assigned.
- 5-methyl-trans-hex-2-enoyl-ACP + proton + Nicotinamide adenine dinucleotide phosphate - reduced -> 5-methyl-hexanoyl-ACP + Nicotinamide adenine dinucleotide phosphate in the cytosol. 5mthex2eACP[c][e]:nad[c]P+ oxidoreductase (A-specific) (EC 1.3.1.10), no gene assigned.
- 5-methyl-hexanoyl-ACP + proton + Malonyl-[acyl-carrier protein] -> 7-methyl-3-oxo-octanoyl-ACP + acyl carrier protein + Carbon dioxide in the cytosol. 5-methyl-hexanoyl-ACPmalonyl-[acyl-carrier-protein] C-acyltransferase (decarboxylating) (EC 2.3.1.41), encoded by A1M12_RS07550 and A1M12_RS07525.
- 7-methyl-3-oxo-octanoyl-ACP + proton + Nicotinamide adenine dinucleotide phosphate - reduced <-> 7-methyl-3-hydroxy-octanoyl-ACP + Nicotinamide adenine dinucleotide phosphate in the cytosol. 7-methyl-3-oxo-octanoyl-ACPNADP+ oxidoreductase (EC 1.1.1.100), encoded by A1M12_RS07545 or A1M12_RS09575 or A1M12_RS06470.
- 7-methyl-3-hydroxy-octanoyl-ACP -> 7-methyl-trans-oct-2-enoyl-ACP + Water in the cytosol. 7-methyl-3-hydroxy-octanoyl-ACP hydro-lyase (EC 4.2.1.59), no gene assigned.
- 7-methyl-trans-oct-2-enoyl-ACP + proton + Nicotinamide adenine dinucleotide phosphate - reduced -> 7-methyl-octanoyl-ACP + Nicotinamide adenine dinucleotide phosphate in the cytosol. 7mtoct2eACP[c][e]:nad[c]P+ oxidoreductase (A-specific) (EC 1.3.1.10), no gene assigned.
- 7-methyl-octanoyl-ACP + proton + Malonyl-[acyl-carrier protein] -> 9-methyl-3-oxo-decanoyl-ACP + acyl carrier protein + Carbon dioxide in the cytosol. 7-methyl-octanoyl-ACPmalonyl-[acyl-carrier-protein] C-acyltransferase (decarboxylating) (EC 2.3.1.41), encoded by A1M12_RS07550 and A1M12_RS07525.
- 9-methyl-3-oxo-decanoyl-ACP + proton + Nicotinamide adenine dinucleotide phosphate - reduced <-> 9-methyl-3-hydroxy-decanoyl-ACP + Nicotinamide adenine dinucleotide phosphate in the cytosol. 9-methyl-3-oxo-decanoyl-ACPNADP+ oxidoreductase (EC 1.1.1.100), encoded by A1M12_RS06470 or A1M12_RS09575 or A1M12_RS07545.
- 9-methyl-3-hydroxy-decanoyl-ACP -> 9-methyl-trans-dec-2-enoyl-ACP + Water in the cytosol. 9-methyl-3-hydroxy-decanoyl-ACP hydro-lyase (EC 4.2.1.59), no gene assigned.
- 9-methyl-trans-dec-2-enoyl-ACP + proton + Nicotinamide adenine dinucleotide - reduced -> 9-methyl-decanoyl-ACP + Nicotinamide adenine dinucleotide in the cytosol. 9-methyl-trans-dec-2-enoyl-ACPNAD+ oxidoreductase (A-specific) (EC 1.3.1.9), no gene assigned.
- 9-methyl-decanoyl-ACP + proton + Malonyl-[acyl-carrier protein] -> 11-methyl-3-oxo-dodecanoyl-ACP + acyl carrier protein + Carbon dioxide in the cytosol. 9-methyl-decanoyl-ACPmalonyl-[acyl-carrier-protein] C-acyltransferase (decarboxylating) (EC 2.3.1.41), encoded by A1M12_RS07525 and A1M12_RS07550.
- 11-methyl-3-oxo-dodecanoyl-ACP + proton + Nicotinamide adenine dinucleotide phosphate - reduced <-> 11-methyl-3-hydroxy-dodecanoyl-ACP + Nicotinamide adenine dinucleotide phosphate in the cytosol. 11-methyl-3-oxo-dodecanoyl-ACPNADP+ oxidoreductase (EC 1.1.1.100), encoded by A1M12_RS07545 or A1M12_RS09575 or A1M12_RS06470.
- 11-methyl-3-hydroxy-dodecanoyl-ACP -> 11-methyl-trans-dodec-2-enoyl-ACP + Water in the cytosol. 11-methyl-3-hydroxy-dodecanoyl-ACP hydro-lyase (EC 4.2.1.59), no gene assigned.
- 11-methyl-trans-dodec-2-enoyl-ACP + proton + Nicotinamide adenine dinucleotide - reduced -> 11-methyl-dodecanoyl-ACP + Nicotinamide adenine dinucleotide in the cytosol. 11-methyl-trans-dodec-2-enoyl-ACPNAD+ oxidoreductase (A-specific) (EC 1.3.1.9), no gene assigned.
- 11-methyl-dodecanoyl-ACP + proton + Malonyl-[acyl-carrier protein] -> 13-methyl-3-oxo-tetra-decanoyl-ACP + acyl carrier protein + Carbon dioxide in the cytosol. 11-methyl-dodecanoyl-ACPmalonyl-[acyl-carrier-protein] C-acyltransferase (decarboxylating) (EC 2.3.1.41), encoded by A1M12_RS07550 and A1M12_RS07525.
- 13-methyl-3-oxo-tetra-decanoyl-ACP + proton + Nicotinamide adenine dinucleotide phosphate - reduced <-> 13-methyl-3-hydroxy-tetra-decanoyl-ACP + Nicotinamide adenine dinucleotide phosphate in the cytosol. 13-methyl-3-oxo-tetra-decanoyl-ACPNADP+ oxidoreductase (EC 1.1.1.100), encoded by A1M12_RS07545 or A1M12_RS06470 or A1M12_RS09575.
- 13-methyl-3-hydroxy-tetra-decanoyl-ACP -> 13-methyl-trans-tetra-dec-2-enoyl-ACP + Water in the cytosol. 13-methyl-3-hydroxy-tetra-decanoyl-ACP hydro-lyase (EC 4.2.1.59), no gene assigned.
- 13-methyl-trans-tetra-dec-2-enoyl-ACP + proton + Nicotinamide adenine dinucleotide - reduced -> 13-methyl-tetra-decanoyl-ACP + Nicotinamide adenine dinucleotide in the cytosol. 13-methyl-trans-tetra-dec-2-enoyl-ACPNAD+ oxidoreductase (A-specific) (EC 1.3.1.9), no gene assigned.
- 13-methyl-tetra-decanoyl-ACP + proton + Malonyl-[acyl-carrier protein] -> 15-methyl-3-oxo-hexa-decanoyl-ACP + acyl carrier protein + Carbon dioxide in the cytosol. 13-methyl-tetra-decanoyl-ACPmalonyl-[acyl-carrier-protein] C-acyltransferase (decarboxylating) (EC 2.3.1.41), encoded by A1M12_RS07525 and A1M12_RS07550.
- 15-methyl-3-oxo-hexa-decanoyl-ACP + proton + Nicotinamide adenine dinucleotide phosphate - reduced <-> 15-methyl-3-hydroxy-hexa-decanoyl-ACP + Nicotinamide adenine dinucleotide phosphate in the cytosol. 15-methyl-3-oxo-hexa-decanoyl-ACPNADP+ oxidoreductase (EC 1.1.1.100), encoded by A1M12_RS07545 or A1M12_RS09575 or A1M12_RS06470.
- 15-methyl-3-hydroxy-hexa-decanoyl-ACP -> 15-methyl-trans-hexa-dec-2-enoyl-ACP + Water in the cytosol. 15-methyl-3-hydroxy-hexa-decanoyl-ACP hydro-lyase (EC 4.2.1.59), no gene assigned.
- 15-methyl-trans-hexa-dec-2-enoyl-ACP + proton + Nicotinamide adenine dinucleotide phosphate - reduced -> 15-methyl-hexa-decanoyl-ACP + Nicotinamide adenine dinucleotide phosphate in the cytosol. 15mtpalm2eACP[c][e]:nad[c]P+ oxidoreductase (A-specific) (EC 1.3.1.10), no gene assigned.
- 2-methylbutanoyl-ACP,2-methylbutyryl-ACP + proton + Malonyl-[acyl-carrier protein] -> 4-methyl-3-oxo-hexanoyl-ACP + acyl carrier protein + Carbon dioxide in the cytosol. 4-methyl-3-oxo-hexanoyl-ACPmalonyl-[acyl-carrier-protein] C-acyltransferase (decarboxylating) (EC 2.3.1.41), encoded by A1M12_RS07525 and A1M12_RS07550.
- 4-methyl-3-oxo-hexanoyl-ACP + proton + Nicotinamide adenine dinucleotide phosphate - reduced <-> 4-methyl-3-hydroxy-hexanoyl-ACP + Nicotinamide adenine dinucleotide phosphate in the cytosol. 4-methyl-3-oxo-hexanoyl-ACPNADP+ oxidoreductase (EC 1.1.1.100), encoded by A1M12_RS07545 or A1M12_RS09575 or A1M12_RS06470.
- 4-methyl-3-hydroxy-hexanoyl-ACP -> 4-methyl-trans-hex-2-enoyl-ACP + Water in the cytosol. 4-methyl-3-hydroxy-hexanoyl-ACP hydro-lyase (EC 4.2.1.59), no gene assigned.
- 4-methyl-trans-hex-2-enoyl-ACP + proton + Nicotinamide adenine dinucleotide phosphate - reduced -> 4-methyl-hexanoyl-ACP + Nicotinamide adenine dinucleotide phosphate in the cytosol. 4mthex2eACP[c][e]:nad[c]P+ oxidoreductase (A-specific) (EC 1.3.1.10), no gene assigned.
- 4-methyl-hexanoyl-ACP + proton + Malonyl-[acyl-carrier protein] -> 6-methyl-3-oxo-octanoyl-ACP + acyl carrier protein + Carbon dioxide in the cytosol. 4-methyl-hexanoyl-ACPmalonyl-[acyl-carrier-protein] C-acyltransferase (decarboxylating) (EC 2.3.1.41), encoded by A1M12_RS07525 and A1M12_RS07550.
- 6-methyl-3-oxo-octanoyl-ACP + proton + Nicotinamide adenine dinucleotide phosphate - reduced <-> 6-methyl-3-hydroxy-octanoyl-ACP + Nicotinamide adenine dinucleotide phosphate in the cytosol. 6-methyl-3-oxo-octanoyl-ACPNADP+ oxidoreductase (EC 1.1.1.100), encoded by A1M12_RS07545 or A1M12_RS06470 or A1M12_RS09575.
- 6-methyl-3-hydroxy-octanoyl-ACP -> 6-methyl-trans-oct-2-enoyl-ACP + Water in the cytosol. 6-methyl-3-hydroxy-octanoyl-ACP hydro-lyase (EC 4.2.1.59), no gene assigned.
- 6-methyl-trans-oct-2-enoyl-ACP + proton + Nicotinamide adenine dinucleotide - reduced -> 6-methyl-octanoyl-ACP + Nicotinamide adenine dinucleotide in the cytosol. 6-methyl-trans-oct-2-enoyl-ACPNAD+ oxidoreductase (A-specific) (EC 1.3.1.9), no gene assigned.
- 6-methyl-octanoyl-ACP + proton + Malonyl-[acyl-carrier protein] -> 8-methyl-3-oxo-decanoyl-ACP + acyl carrier protein + Carbon dioxide in the cytosol. 6-methyl-octanoyl-ACPmalonyl-[acyl-carrier-protein] C-acyltransferase (decarboxylating) (EC 2.3.1.41), encoded by A1M12_RS07525 and A1M12_RS07550.
- 8-methyl-3-oxo-decanoyl-ACP + proton + Nicotinamide adenine dinucleotide phosphate - reduced <-> 8-methyl-3-hydroxy-decanoyl-ACP + Nicotinamide adenine dinucleotide phosphate in the cytosol. 8-methyl-3-oxo-decanoyl-ACPNADP+ oxidoreductase (EC 1.1.1.100), encoded by A1M12_RS06470 or A1M12_RS09575 or A1M12_RS07545.
- 8-methyl-3-hydroxy-decanoyl-ACP -> 8-methyl-trans-dec-2-enoyl-ACP + Water in the cytosol. 8-methyl-3-hydroxy-decanoyl-ACP hydro-lyase (EC 4.2.1.59), no gene assigned.
- 8-methyl-trans-dec-2-enoyl-ACP + proton + Nicotinamide adenine dinucleotide - reduced -> 8-methyl-decanoyl-ACP + Nicotinamide adenine dinucleotide in the cytosol. 8-methyl-trans-dec-2-enoyl-ACPNAD+ oxidoreductase (A-specific) (EC 1.3.1.9), no gene assigned.
- 8-methyl-decanoyl-ACP + proton + Malonyl-[acyl-carrier protein] -> 10-methyl-3-oxo-dodecanoyl-ACP + acyl carrier protein + Carbon dioxide in the cytosol. 8-methyl-decanoyl-ACPmalonyl-[acyl-carrier-protein] C-acyltransferase (decarboxylating) (EC 2.3.1.41), encoded by A1M12_RS07550 and A1M12_RS07525.
- 10-methyl-3-oxo-dodecanoyl-ACP + proton + Nicotinamide adenine dinucleotide phosphate - reduced <-> 10-methyl-3-hydroxy-dodecanoyl-ACP + Nicotinamide adenine dinucleotide phosphate in the cytosol. 10-methyl-3-oxo-dodecanoyl-ACPNADP+ oxidoreductase (EC 1.1.1.100), encoded by A1M12_RS07545 or A1M12_RS06470 or A1M12_RS09575.
- 10-methyl-3-hydroxy-dodecanoyl-ACP -> 10-methyl-trans-dodec-2-enoyl-ACP + Water in the cytosol. 10-methyl-3-hydroxy-dodecanoyl-ACP hydro-lyase (EC 4.2.1.59), no gene assigned.
- 10-methyl-trans-dodec-2-enoyl-ACP + proton + Nicotinamide adenine dinucleotide phosphate - reduced -> 10-methyl-dodecanoyl-ACP + Nicotinamide adenine dinucleotide phosphate in the cytosol. 10mtddec2eACP[c][e]:nad[c]P+ oxidoreductase (A-specific) (EC 1.3.1.10), no gene assigned.
- 10-methyl-dodecanoyl-ACP + proton + Malonyl-[acyl-carrier protein] -> 12-methyl-3-oxo-tetra-decanoyl-ACP + acyl carrier protein + Carbon dioxide in the cytosol. 10-methyl-dodecanoyl-ACPmalonyl-[acyl-carrier-protein] C-acyltransferase (decarboxylating) (EC 2.3.1.41), encoded by A1M12_RS07525 and A1M12_RS07550.
- 12-methyl-3-oxo-tetra-decanoyl-ACP + proton + Nicotinamide adenine dinucleotide phosphate - reduced <-> 12-methyl-3-hydroxy-tetra-decanoyl-ACP + Nicotinamide adenine dinucleotide phosphate in the cytosol. 12-methyl-3-oxo-tetra-decanoyl-ACPNADP+ oxidoreductase (EC 1.1.1.100), encoded by A1M12_RS07545 or A1M12_RS06470 or A1M12_RS09575.
- 12-methyl-3-hydroxy-tetra-decanoyl-ACP -> 12-methyl-trans-tetra-dec-2-enoyl-ACP + Water in the cytosol. 12-methyl-3-hydroxy-tetra-decanoyl-ACP hydro-lyase (EC 4.2.1.59), no gene assigned.
- 12-methyl-trans-tetra-dec-2-enoyl-ACP + proton + Nicotinamide adenine dinucleotide - reduced -> 12-methyl-tetra-decanoyl-ACP + Nicotinamide adenine dinucleotide in the cytosol. 12-methyl-trans-tetra-dec-2-enoyl-ACPNAD+ oxidoreductase (A-specific) (EC 1.3.1.9), no gene assigned.
- 12-methyl-tetra-decanoyl-ACP + proton + Malonyl-[acyl-carrier protein] -> 14-methyl-3-oxo-hexa-decanoyl-ACP + acyl carrier protein + Carbon dioxide in the cytosol. 12-methyl-tetra-decanoyl-ACPmalonyl-[acyl-carrier-protein] C-acyltransferase (decarboxylating) (EC 2.3.1.41), encoded by A1M12_RS07550 and A1M12_RS07525.
- 14-methyl-3-oxo-hexa-decanoyl-ACP + proton + Nicotinamide adenine dinucleotide phosphate - reduced <-> 14-methyl-3-hydroxy-hexa-decanoyl-ACP + Nicotinamide adenine dinucleotide phosphate in the cytosol. 14-methyl-3-oxo-hexa-decanoyl-ACPNADP+ oxidoreductase (EC 1.1.1.100), encoded by A1M12_RS07545 or A1M12_RS09575 or A1M12_RS06470.
- 14-methyl-3-hydroxy-hexa-decanoyl-ACP -> 14-methyl-trans-hexa-dec-2-enoyl-ACP + Water in the cytosol. 14-methyl-3-hydroxy-hexa-decanoyl-ACP hydro-lyase (EC 4.2.1.59), no gene assigned.
- 14-methyl-trans-hexa-dec-2-enoyl-ACP + proton + Nicotinamide adenine dinucleotide phosphate - reduced -> 14-methyl-hexa-decanoyl-ACP + Nicotinamide adenine dinucleotide phosphate in the cytosol. 14mtpalm2eACP[c][e]:nad[c]P+ oxidoreductase (A-specific) (EC 1.3.1.10), no gene assigned.
- 4-methyl-pentanoyl-ACP + proton + Malonyl-[acyl-carrier protein] -> 6-methyl-3-oxo-heptanoyl-ACP + acyl carrier protein + Carbon dioxide in the cytosol. 4-methyl-pentanoyl-ACPmalonyl-[acyl-carrier-protein] C-acyltransferase (decarboxylating) (EC 2.3.1.41), encoded by A1M12_RS07550 and A1M12_RS07525.
- 6-methyl-3-oxo-heptanoyl-ACP + proton + Nicotinamide adenine dinucleotide phosphate - reduced <-> 6-methyl-3-hydroxy-heptanoyl-ACP + Nicotinamide adenine dinucleotide phosphate in the cytosol. 6-methyl-3-oxo-heptanoyl-ACPNADP+ oxidoreductase (EC 1.1.1.100), encoded by A1M12_RS07545 or A1M12_RS09575 or A1M12_RS06470.
- Butyryl-ACP (n-C4:0ACP) + proton + Malonyl-[acyl-carrier protein] -> 3-Oxohexanoyl-[acyl-carrier protein] + acyl carrier protein + Carbon dioxide in the cytosol. 3-oxoacyl-[acyl-carrier-protein] synthase (n-C6:0) (EC 2.3.1.41), encoded by A1M12_RS07550 and A1M12_RS07525.
- 3-Oxohexanoyl-[acyl-carrier protein] + proton + Nicotinamide adenine dinucleotide phosphate - reduced <-> (R)-3-Hydroxyhexanoyl-[acyl-carrier protein] + Nicotinamide adenine dinucleotide phosphate in the cytosol. 3-oxoacyl-[acyl-carrier-protein] reductase (n-C6:0) (EC 1.1.1.100), encoded by A1M12_RS07545 or A1M12_RS06470 or A1M12_RS09575.
- 6-methyl-heptanoyl-ACP + proton + Malonyl-[acyl-carrier protein] -> 8-methyl-3-oxo-nonanoyl-ACP + acyl carrier protein + Carbon dioxide in the cytosol. 6-methyl-heptanoyl-ACPmalonyl-[acyl-carrier-protein] C-acyltransferase (decarboxylating) (EC 2.3.1.41), encoded by A1M12_RS07550 and A1M12_RS07525.
- 8-methyl-3-oxo-nonanoyl-ACP + proton + Nicotinamide adenine dinucleotide phosphate - reduced <-> 8-methyl-3-hydroxy-nonanoyl-ACP + Nicotinamide adenine dinucleotide phosphate in the cytosol. 8-methyl-3-oxo-nonanoyl-ACPNADP+ oxidoreductase (EC 1.1.1.100), encoded by A1M12_RS07545 or A1M12_RS06470 or A1M12_RS09575.
- proton + Hexanoyl-ACP (n-C6:0ACP) + Malonyl-[acyl-carrier protein] -> 3-Oxooctanoyl-[acyl-carrier protein] + acyl carrier protein + Carbon dioxide in the cytosol. 3-oxoacyl-[acyl-carrier-protein] synthase (n-C8:0) (EC 2.3.1.41), encoded by A1M12_RS07550 and A1M12_RS07525.
- 3-Oxooctanoyl-[acyl-carrier protein] + proton + Nicotinamide adenine dinucleotide phosphate - reduced <-> (R)-3-Hydroxyoctanoyl-[acyl-carrier protein] + Nicotinamide adenine dinucleotide phosphate in the cytosol. 3-oxoacyl-[acyl-carrier-protein] reductase (n-C8:0) (EC 1.1.1.100), encoded by A1M12_RS07545 or A1M12_RS09575 or A1M12_RS06470.
- 8-methyl-nonanoyl-ACP + proton + Malonyl-[acyl-carrier protein] -> 10-methyl-3-oxo-undecanoyl-ACP + acyl carrier protein + Carbon dioxide in the cytosol. 8-methyl-nonanoyl-ACPmalonyl-[acyl-carrier-protein] C-acyltransferase (decarboxylating) (EC 2.3.1.41), encoded by A1M12_RS07550 and A1M12_RS07525.
- 10-methyl-3-oxo-undecanoyl-ACP + proton + Nicotinamide adenine dinucleotide phosphate - reduced <-> 10-methyl-3-hydroxy-undecanoyl-ACP + Nicotinamide adenine dinucleotide phosphate in the cytosol. 10-methyl-3-oxo-undecanoyl-ACPNADP+ oxidoreductase (EC 1.1.1.100), encoded by A1M12_RS07545 or A1M12_RS06470 or A1M12_RS09575.
- (R)-3-hydroxybutanoyl-CoA(4-) <-> crotonoyl-CoA(4-) + Water in the cytosol. 3-hydroxyacyl-CoA ((R)-3-hydroxybutanoyl-CoA) (EC 4.2.1.55), encoded by A1M12_RS05290.
- (S)-3-hydroxybutanoyl-CoA(4-) <-> crotonoyl-CoA(4-) + Water in the cytosol. 3-hydroxyacyl-CoA dehydratase (3-hydroxybutanoyl-CoA) (EC 4.2.1.17), no gene assigned.
- Acetoacetyl-CoA + proton + Nicotinamide adenine dinucleotide - reduced <-> (S)-3-hydroxybutanoyl-CoA(4-) + Nicotinamide adenine dinucleotide in the cytosol. 3-hydroxyacyl-CoA dehydrogenase (acetoacetyl-CoA) (EC 1.1.1.35), no gene assigned.
- Acetyl-ACP + proton + Malonyl-[acyl-carrier protein] -> acyl carrier protein + Acetoacetyl-ACP + Carbon dioxide in the cytosol. beta-ketoacyl-ACP synthase (EC 2.3.1.41), encoded by A1M12_RS07525 and A1M12_RS07550.
- Acetoacetyl-ACP + proton + Nicotinamide adenine dinucleotide phosphate - reduced <-> (3R)-3-Hydroxyacyl-[acyl-carrier protein] + Nicotinamide adenine dinucleotide phosphate in the cytosol. 3-oxoacyl-[acyl-carrier-protein] reductase (n-C4:0) (EC 1.1.1.100), encoded by A1M12_RS06470 or A1M12_RS09575 or A1M12_RS07545.